Receptor: PDCD1LG2
Organism: Equus caballus

Ligands in cell-cell communication lists:
PDCD1: listed by ConnectomeDB2025; inferred from the human pair; PMID 12893276
RGMB: listed by ConnectomeDB2025; inferred from the human pair; PMID 24752301